Murein Recycling in Desulfonatronum lacustre DSM 10312
Subsystem of EMBL GEMs Desulfonatronum lacustre DSM 10312, a genome-scale metabolic model of Desulfonatronum lacustre DSM 10312. It holds 29 reactions and 14 genes.
The model file names no subsystems; reactions are grouped by the subsystem or pathway that their identifiers have in BiGG, VMH, KEGG or MetaCyc, so a group may be only a fragment of its pathway.

reaction | equation | compartment | EC | gene rule | PMID
D-alanine-D-alanine dipeptidase | D-Alanyl-D-alanine + H2O → 2 D-Alanine | cytosol | 3.4.13.22 | WP_028571818.1 | -
Murein D,D-endopeptidase (murein4px4px4p) (periplasm) | H2O + Three disacharide linked murein units (tetrapeptide crosslinked tetrapeptide (A2pm->D-ala) & tetrapeptide corsslinked tetrapeptide (A2pm->D-ala)) (middle of chain) → Three disacharide linked murein units (tetrapeptide crosslinked tetrapeptide (A2pm->D-ala), one uncrosslinked tetrapaptide) (middle of chain) | periplasm | - | - | -
Murein lytic transglycosylase (murein4px4p4p) (periplasm) | Three disacharide linked murein units (tetrapeptide crosslinked tetrapeptide (A2pm->D-ala), one uncrosslinked tetrapaptide) (middle of chain) → N-Acetyl-D-glucosamine(anhydrous)N-Acetylmuramyl-tetrapeptide + Two disacharide linked murein units, tetrapeptide corsslinked tetrapeptide (A2pm->D-ala) (middle of chain) | periplasm | - | WP_028572967.1 or WP_051434344.1 or WP_051434760.1 or WP_051434796.1 or WP_084031865.1 | -
N-Acetyl-D-glucosamine(anhydrous)N-Acetylmuramyl-tetrapeptide amidase (periplasm) | N-Acetyl-D-glucosamine(anhydrous)N-Acetylmuramyl-tetrapeptide + H2O → L-alanine-D-glutamate-meso-2,6-diaminoheptanedioate-D-alanine + N-Acetyl-D-glucosamine(anhydrous)N-Acetylmuramic acid | periplasm | - | WP_028572454.1 | -
Tetrapeptide (LalaDgluMdapDala) transport via ABC system (periplasm) | ATP [cytosol] + H2O [cytosol] + L-alanine-D-glutamate-meso-2,6-diaminoheptanedioate-D-alanine [periplasm] → L-alanine-D-glutamate-meso-2,6-diaminoheptanedioate-D-alanine [cytosol] + ADP [cytosol] + H+ [cytosol] + Phosphate [cytosol] | several | - | - | -
Tetrapeptide L,D-carboxypeptidase | L-alanine-D-glutamate-meso-2,6-diaminoheptanedioate-D-alanine + H2O → L-alanine-D-glutamate-meso-2,6-diaminoheptanedioate + D-Alanine | cytosol | - | - | -
L-alanyl-gamma-D-glutamyl-meso-diaminopimelate hydrolase | L-alanine-D-glutamate-meso-2,6-diaminoheptanedioate + H2O → Meso-2,6-Diaminoheptanedioate + L-alanine-D-glutamate | cytosol | - | - | -
L-alanyl-gamma-glutamate epimerase | L-alanine-D-glutamate ⇌ L-alanine-L-glutamate | cytosol | 5.1.1.20 | - | -
L-alanyl-gamma-L-glutamate peptidase | L-alanine-L-glutamate + H2O → L-Alanine + L-Glutamate | cytosol | 3.4.13.18 | WP_051434446.1 | -
UDP-N-acetylmuramate:L-alanyl-gamma-D-glutamyl-meso-diaminopimelate ligase | L-alanine-D-glutamate-meso-2,6-diaminoheptanedioate + ATP + UDP-N-acetylmuramate → ADP + H+ + Phosphate + UDP-N-acetylmuramoyl-L-alanyl-D-gamma-glutamyl-meso-2,6-diaminopimelate | cytosol | - | - | -
GlcNAc-anhMurNAc tetrapeptide transport in via proton symport (periplasm) | N-Acetyl-D-glucosamine(anhydrous)N-Acetylmuramyl-tetrapeptide [periplasm] + H+ [periplasm] → N-Acetyl-D-glucosamine(anhydrous)N-Acetylmuramyl-tetrapeptide [cytosol] + H+ [cytosol] | several | - | - | -
N-Acetyl-D-glucosamine(anhydrous)N-Acetylmuramyl-tetrapeptide amidase | N-Acetyl-D-glucosamine(anhydrous)N-Acetylmuramyl-tetrapeptide + H2O → L-alanine-D-glutamate-meso-2,6-diaminoheptanedioate-D-alanine + N-Acetyl-D-glucosamine(anhydrous)N-Acetylmuramic acid | cytosol | - | WP_028572454.1 | -
N-Acetyl-D-glucosamine(anhydrous)N-Acetylmuramyl beta -1,4-N-acetylglucosaminidase | N-Acetyl-D-glucosamine(anhydrous)N-Acetylmuramic acid + H2O → N-Acetyl-D-glucosamine + 1,6-anhydrous-N-Acetylmuramate | cytosol | - | WP_051434734.1 | -
N-acetylglucosamine kinase | N-Acetyl-D-glucosamine + ATP → N-Acetyl-D-glucosamine 6-phosphate + ADP + H+ | cytosol | 2.7.1.59 | - | -
1,6-anhydrous-N-Acetylmuramate kinase | 1,6-anhydrous-N-Acetylmuramate + ATP + H2O → N-acetylmuramate 6-phosphate + ADP + H+ | cytosol | - | - | -
N-Acetyl-D-glucosamine(anhydrous)N-Acetylmuramyl-tetrapeptide L,D-carboxypeptidase | N-Acetyl-D-glucosamine(anhydrous)N-Acetylmuramyl-tetrapeptide + H2O → D-Alanine + N-Acetyl-D-glucosamine(anhydrous)N-Acetylmuramyl-tripeptide | cytosol | - | - | -
N-Acetyl-D-glucosamine(anhydrous)N-Acetylmuramyl-tripeptide amidase | N-Acetyl-D-glucosamine(anhydrous)N-Acetylmuramyl-tripeptide + H2O → L-alanine-D-glutamate-meso-2,6-diaminoheptanedioate + N-Acetyl-D-glucosamine(anhydrous)N-Acetylmuramic acid | cytosol | - | WP_028572454.1 | -
N-Acetyl-D-glucosamine(anhydrous)N-Acetylmuramyl-tripeptide beta -1,4-N-acetylglucosaminidase | N-Acetyl-D-glucosamine(anhydrous)N-Acetylmuramyl-tripeptide + H2O → N-Acetyl-D-glucosamine + 1,6-anhydrous-N-Acetylmuramyl-tripeptide | cytosol | - | WP_051434734.1 | -
Anhydrous-N-Acetylmuramyl-tripeptide amidase | 1,6-anhydrous-N-Acetylmuramyl-tripeptide + H2O → L-alanine-D-glutamate-meso-2,6-diaminoheptanedioate + 1,6-anhydrous-N-Acetylmuramate | cytosol | - | WP_028572454.1 | -
N-Acetyl-D-glucosamine(anhydrous)N-Acetylmuramyl-tetrapeptide beta -1,4-N-acetylglucosaminidase | N-Acetyl-D-glucosamine(anhydrous)N-Acetylmuramyl-tetrapeptide + H2O → N-Acetyl-D-glucosamine + 1,6-anhydrous-N-Acetylmuramyl-tetrapeptide | cytosol | - | WP_051434734.1 | -
Anhydrous-N-Acetylmuramyl-tetrapeptide amidase | 1,6-anhydrous-N-Acetylmuramyl-tetrapeptide + H2O → L-alanine-D-glutamate-meso-2,6-diaminoheptanedioate-D-alanine + 1,6-anhydrous-N-Acetylmuramate | cytosol | - | WP_028572454.1 | -
Murein D,D-endopeptidase (murein4px4p) (periplasm) | H2O + Two disacharide linked murein units, tetrapeptide corsslinked tetrapeptide (A2pm->D-ala) (middle of chain) → Two linked disacharide tetrapeptide murein units (uncrosslinked, middle of chain) | periplasm | - | - | -
Murein lytic transglycosylase (murein4p4p) (periplasm) | Two linked disacharide tetrapeptide murein units (uncrosslinked, middle of chain) → 2 N-Acetyl-D-glucosamine(anhydrous)N-Acetylmuramyl-tetrapeptide | periplasm | - | WP_028572967.1 or WP_051434344.1 or WP_051434760.1 or WP_051434796.1 or WP_084031865.1 | -
Murein L,D-endopeptidase (murein3px3p) (periplasm) | H2O + Two disacharide linked murein units, tripeptide crosslinked tripeptide (A2pm->A2pm) (middle of chain) → Two linked disacharide tripeptide murein units (uncrosslinked, middle of chain) | periplasm | - | WP_051434276.1 or WP_051434583.1 or WP_084031805.1 or WP_084032026.1 or WP_084032130.1 | -
Murein lytic transglycosylase (murein3p3p) (periplasm) | Two linked disacharide tripeptide murein units (uncrosslinked, middle of chain) → 2 N-Acetyl-D-glucosamine(anhydrous)N-Acetylmuramyl-tripeptide | periplasm | - | WP_028572967.1 or WP_051434344.1 or WP_051434760.1 or WP_051434796.1 or WP_084031865.1 | -
N-Acetyl-D-glucosamine(anhydrous)N-Acetylmuramyl-tripeptide amidase (periplasm) | N-Acetyl-D-glucosamine(anhydrous)N-Acetylmuramyl-tripeptide + H2O → L-alanine-D-glutamate-meso-2,6-diaminoheptanedioate + N-Acetyl-D-glucosamine(anhydrous)N-Acetylmuramic acid | periplasm | - | WP_028572454.1 | -
Tripeptide (LalaDgluMdap) transport via ABC system (periplasm) | ATP [cytosol] + H2O [cytosol] + L-alanine-D-glutamate-meso-2,6-diaminoheptanedioate [periplasm] → L-alanine-D-glutamate-meso-2,6-diaminoheptanedioate [cytosol] + ADP [cytosol] + H+ [cytosol] + Phosphate [cytosol] | several | - | - | -
Murein L,D-endopeptidase (murein5px3p) (periplasm) | H2O + Two disacharide linked murein units, pentapeptide corsslinked tripeptide (A2pm->A2pm) (middle of chain) → Two linked disacharide pentapeptide and tripeptide murein units (uncrosslinked, middle of chain) | periplasm | - | WP_051434276.1 or WP_051434583.1 or WP_084031805.1 or WP_084032026.1 or WP_084032130.1 | -
Murein lytic transglycosylase (murein4p3p) (periplasm) | Two linked disacharide tetrapeptide and tripeptide murein units (uncrosslinked, middle of chain) → N-Acetyl-D-glucosamine(anhydrous)N-Acetylmuramyl-tripeptide + N-Acetyl-D-glucosamine(anhydrous)N-Acetylmuramyl-tetrapeptide | periplasm | - | WP_028572967.1 or WP_051434344.1 or WP_051434760.1 or WP_051434796.1 or WP_084031865.1 | -

Genes: WP_028572454.1, WP_051434734.1, WP_028571818.1, WP_051434446.1, WP_051434276.1, WP_051434583.1, WP_084031805.1, WP_084032026.1, WP_084032130.1, WP_028572967.1, WP_051434344.1, WP_051434760.1, WP_051434796.1, WP_084031865.1